# Protein modification > glycosylation > N-linked glycosylation > dolichol-phosphate-linked oligosaccharide precursor assembly > UDP-N-acetylglucosamine-phosphate transferase (ALG7)

Organism: Selaginella moellendorffii
Source: MapMan bin assignment (PLAZA 5.0)

Genes assigned to this bin (3):
- SMO364G0515
- SMO112G0048
- SMO112G0012

Identifier: 18.1.1.4.1
Parent bin: Protein modification > glycosylation > N-linked glycosylation > dolichol-phosphate-linked oligosaccharide precursor assembly
